Entner-Doudoroff pathway in Hymenobacter swuensis DY53

Genome GCF_000576555.1 (Bacteroidota); 1 of 1 orthologous groups present.

- Eda, 2-keto-3-deoxy-6-phosphogluconate aldolase (COG0800; EC 4.1.2.14): HSW_RS04195 (WP_044000946.1, 216 aa), HSW_RS08965 (WP_044001655.1, 219 aa)
  2-dehydro-3-deoxy-6-phospho-D-gluconate = D-glyceraldehyde 3-phosphate + pyruvate
